Pathway: Cyanoamino acid metabolism - Clostridium cellulovorans
KEGG pathway ccb00460
Organism: Clostridium cellulovorans (Prokaryotes > Bacteria > Clostridia > Clostridium)
Genes are placed on KEGG's reference pathway by orthology. The organism may not use every step.
Class: Metabolism > Metabolism of other amino acids

Reactions:
* L-Asparagine => L-Aspartate. L-Asparagine + H2O <=> L-Aspartate + Ammonia (R00485, EC 3.5.1.1). Catalysed by L-asparaginase: Clocel_1865.
* Dhurrin => (S)-4-Hydroxymandelonitrile. Dhurrin + H2O <=> (S)-4-Hydroxymandelonitrile + beta-D-Glucose (R10035, EC 3.2.1.21). Catalysed by beta-glucosidase: Clocel_0031, Clocel_0035, Clocel_3009, Clocel_1045; beta-glucosidase: Clocel_1341.
* Glycine <=> L-Serine. 5,10-Methylenetetrahydrofolate + Glycine + H2O <=> Tetrahydrofolate + L-Serine (R00945, EC 2.1.2.1). Catalysed by glycine hydroxymethyltransferase: Clocel_1039, Clocel_1805.
* Prunasin => Mandelonitrile. Prunasin + H2O <=> Mandelonitrile + D-Glucose (R02558, EC 3.2.1.21). Catalysed by beta-glucosidase: Clocel_0031, Clocel_0035, Clocel_3009, Clocel_1045; beta-glucosidase: Clocel_1341.
* Amygdalin => Prunasin. Prunasin + D-Glucose <=> Amygdalin + H2O (R02985, EC 3.2.1.21). Catalysed by beta-glucosidase: Clocel_0031, Clocel_0035, Clocel_3009, Clocel_1045; beta-glucosidase: Clocel_1341.
* Lotaustralin => (2R)-2-Hydroxy-2-methylbutanenitrile. Lotaustralin + H2O <=> (2R)-2-Hydroxy-2-methylbutanenitrile + beta-D-Glucose (R10039, EC 3.2.1.21). Catalysed by beta-glucosidase: Clocel_0031, Clocel_0035, Clocel_3009, Clocel_1045; beta-glucosidase: Clocel_1341.
* Linamarin => Acetone cyanohydrin. Linamarin + H2O <=> Acetone cyanohydrin + beta-D-Glucose (R10040, EC 3.2.1.21). Catalysed by beta-glucosidase: Clocel_0031, Clocel_0035, Clocel_3009, Clocel_1045; beta-glucosidase: Clocel_1341.
